Lipoprotein biosynthesis (signal peptide cleavage) in Amycolatopsis echigonensis

Class: Protein modification. Proteins placed by automatic annotation (unreviewed entries).

Other members. Genes: lspA (ATK30_5534, A0A2N3WL99), lspA (ATK30_7169, A0A2N3WQT6)
